Organism: Microlunatus sagamiharensis. Proteins placed by automatic annotation (unreviewed entries).

Sub-pathway: dUMP from dCTP
Step 1 of 1: dCTP deaminase (dUMP-forming) (EC 3.5.4.30). Genes: dcd (SAMN04488544_3165, A0A1H2N2T3)
  dCTP + 2 H2O = dUMP + NH4(+) + diphosphate [RHEA:19205]

Sub-pathway: dUMP from dCTP (dUTP route)
Step 2 of 2: dUTP diphosphatase (EC 3.6.1.23). Genes: dut (SAMN04488544_1195, A0A1H2M0U2)
  dUTP + H2O = dUMP + diphosphate + H(+) [RHEA:10248]

Pathway: dUMP biosynthesis (pyrimidine metabolism) in Microlunatus sagamiharensis.
